7,8-dihydroneopterin triphosphate biosynthesis in Marinobacter salsuginis

Class: Cofactor biosynthesis. Proteins placed by automatic annotation (unreviewed entries).

Sub-pathway: 7,8-dihydroneopterin triphosphate from GTP
Step 1 of 1: GTP cyclohydrolase I (EC 3.5.4.16). Genes: folE1 (MS5N3_17090, A0A5M3PZK0)
  GTP + H2O = 7,8-dihydroneopterin 3'-triphosphate + formate + H(+) [RHEA:17473]
